IMP biosynthesis via de novo pathway in Candidatus Syntropharchaeum caldarium

Class: Purine metabolism. Proteins placed by automatic annotation (unreviewed entries).

Sub-pathway: 5-amino-1-(5-phospho-D-ribosyl)imidazole from N(2)-formyl-N(1)-(5-phospho-D-ribosyl)glycinamide
Step 1 of 2: phosphoribosylformylglycinamidine synthase (EC 6.3.5.3). Genes: purL (SCAL_000163, A0A1F2PB01)
  N(2)-formyl-N(1)-(5-phospho-beta-D-ribosyl)glycinamide + L-glutamine + ATP + H2O = 2-formamido-N(1)-(5-O-phospho-beta-D-ribosyl)acetamidine + L-glutamate + ADP + phosphate + H(+) [RHEA:17129]
Step 1 of 2: phosphoribosylformylglycinamidine synthase (EC 6.3.5.3); glutaminase (EC 3.5.1.2). Genes: purQ (SCAL_001365, A0A1F2P7V3)
  N(2)-formyl-N(1)-(5-phospho-beta-D-ribosyl)glycinamide + L-glutamine + ATP + H2O = 2-formamido-N(1)-(5-O-phospho-beta-D-ribosyl)acetamidine + L-glutamate + ADP + phosphate + H(+) [RHEA:17129]
  L-glutamine + H2O = L-glutamate + NH4(+) [RHEA:15889]
Step 2 of 2: phosphoribosylformylglycinamidine cyclo-ligase (EC 6.3.3.1). Genes: purM (SCAL_001542, A0A1F2P7T5)
  2-formamido-N(1)-(5-O-phospho-beta-D-ribosyl)acetamidine + ATP = 5-amino-1-(5-phospho-beta-D-ribosyl)imidazole + ADP + phosphate + H(+) [RHEA:23032]

Sub-pathway: 5-amino-1-(5-phospho-D-ribosyl)imidazole-4-carboxamide from 5-amino-1-(5-phospho-D-ribosyl)imidazole-4-carboxylate
Step 1 of 2: phosphoribosylaminoimidazolesuccinocarboxamide synthase (EC 6.3.2.6). Genes: purC (SCAL_000967, A0A1F2P9C7)
  5-amino-1-(5-phospho-D-ribosyl)imidazole-4-carboxylate + L-aspartate + ATP = (2S)-2-[5-amino-1-(5-phospho-beta-D-ribosyl)imidazole-4-carboxamido]succinate + ADP + phosphate + 2 H(+) [RHEA:22628]

Sub-pathway: 5-formamido-1-(5-phospho-D-ribosyl)imidazole-4-carboxamide from 5-amino-1-(5-phospho-D-ribosyl)imidazole-4-carboxamide (formate route)
Step 1 of 1: formate--phosphoribosylaminoimidazolecarboxamide ligase (EC 6.3.4.23). Genes: purP (SCAL_001358, A0A1F2P7Z2)
  5-amino-1-(5-phospho-beta-D-ribosyl)imidazole-4-carboxamide + formate + ATP = 5-formamido-1-(5-phospho-D-ribosyl)imidazole-4-carboxamide + ADP + phosphate [RHEA:24836]

Sub-pathway: N(1)-(5-phospho-D-ribosyl)glycinamide from 5-phospho-alpha-D-ribose 1-diphosphate
Step 1 of 2: amidophosphoribosyltransferase (EC 2.4.2.14). Genes: purF (SCAL_001357, A0A1F2P7Y5)
  5-phospho-beta-D-ribosylamine + L-glutamate + diphosphate = 5-phospho-alpha-D-ribose 1-diphosphate + L-glutamine + H2O [RHEA:14905]
Step 2 of 2: phosphoribosylamine--glycine ligase (EC 6.3.4.13). Genes: purD (SCAL_000665, A0A1F2PAC9)
  5-phospho-beta-D-ribosylamine + glycine + ATP = N(1)-(5-phospho-beta-D-ribosyl)glycinamide + ADP + phosphate + H(+) [RHEA:17453]
